phaeogem Chordaria linearis: xyloglucan degradation II (exoglucanase)
Organism: Chordaria linearis
3 reactions and 6 genes.

reaction | equation | compartment | EC | gene rule | PMID
RXN-12398: xyloglucan XXLG oligosaccharide β-galactosidase | XXLG xyloglucan oligosaccharide + H2O → Galactose + XXXG xyloglucan oligosaccharide | cytosol | - | (C_linearis_contig54_12463_1) or (C_linearis_contig114_1595_1) or (C_linearis_contig80_15872_1) or (C_linearis_contig1_55_1) or (C_linearis_contig54_12462_1) or (C_linearis_contig71_14783_1) or (C_linearis_contig54_12462_1 and C_linearis_contig54_12463_1) or (C_linearis_contig80_15872_1 and C_linearis_contig114_1595_1) | -
RXN-12399: xyloglucan XLXG oligosaccharide β-galactosidase | XLXG xyloglucan oligosaccharide + H2O → XXXG xyloglucan oligosaccharide + Galactose | cytosol | - | (C_linearis_contig80_15872_1) or (C_linearis_contig54_12462_1) or (C_linearis_contig114_1595_1) or (C_linearis_contig71_14783_1) or (C_linearis_contig54_12462_1 and C_linearis_contig54_12463_1) or (C_linearis_contig80_15872_1 and C_linearis_contig114_1595_1) or (C_linearis_contig54_12463_1) or (C_linearis_contig1_55_1) | -
RXN-12400: xyloglucan XLLG oligosaccharide β-galactosidase | XLLG xyloglucan oligosaccharide + 2 H2O → XXXG xyloglucan oligosaccharide + 2 Galactose | cytosol | - | (C_linearis_contig54_12463_1) or (C_linearis_contig114_1595_1) or (C_linearis_contig80_15872_1) or (C_linearis_contig1_55_1) or (C_linearis_contig54_12462_1) or (C_linearis_contig71_14783_1) or (C_linearis_contig54_12462_1 and C_linearis_contig54_12463_1) or (C_linearis_contig80_15872_1 and C_linearis_contig114_1595_1) | -

Genes: C_linearis_contig54_12463_1, C_linearis_contig114_1595_1, C_linearis_contig80_15872_1, C_linearis_contig1_55_1, C_linearis_contig54_12462_1, C_linearis_contig71_14783_1